Lipoprotein biosynthesis (signal peptide cleavage) in Methylobacter tundripaludum

Class: Protein modification. Proteins placed by automatic annotation (unreviewed entries).

Other members. Genes: lspA (B0F88_10414, A0A2S6H455)
